ecModel (Yeast-Species-GEMs, ec_Kluyveromyces_lactis_GEM): Histidine metabolism
Organism: Kluyveromyces lactis
20 reactions and 11 genes.

reaction | equation | compartment | EC | gene rule | PMID
r_0172: aldehyde dehydrogenase (3-aminopropanal, NAD) | 3-aminopropanal + H2O + NAD => beta-alanine + 2 H+ + NADH | cytoplasm | 1.2.1.3 | HFD1 or ALD3 or KLLA0_D09999g | -
r_0173: aldehyde dehydrogenase (acetaldehyde, NADP) | acetaldehyde + H2O + NADP(+) => acetate + 2 H+ + NADPH | cytoplasm | 1.2.1.4 | ALD6 | -
r_0174: aldehyde dehydrogenase (acetylaldehyde, NAD) | acetaldehyde + H2O + NAD => acetate + 2 H+ + NADH | mitochondrion | 1.2.1.5 | ALD4 | -
r_0175: aldehyde dehydrogenase (acetylaldehyde, NADP) | acetaldehyde + H2O + NADP(+) => acetate + 2 H+ + NADPH | mitochondrion | 1.2.1.5 | ALD5 or ALD4 | -
r_0176: aldehyde dehydrogenase (indole-3-acetaldehyde, NAD) | H2O + indol-3-ylacetaldehyde + NAD => 2 H+ + indole-3-acetate + NADH | mitochondrion | 1.2.1.5 | ALD4 | -
r_0177: aldehyde dehydrogenase (indole-3-acetaldehyde, NADP) | H2O + indol-3-ylacetaldehyde + NADP(+) => 2 H+ + indole-3-acetate + NADPH | cytoplasm | 1.2.1.4 | ALD6 | -
r_0178: aldehyde dehydrogenase (indole-3-acetaldehyde, NADP) | H2O + indol-3-ylacetaldehyde + NADP(+) => 2 H+ + indole-3-acetate + NADPH | mitochondrion | 1.2.1.5 | ALD5 or ALD4 | -
r_0185: aldehyde dehydrogenase (phenylacetaldehyde, NAD) | H2O + NAD + phenylacetaldehyde => 2 H+ + NADH + phenylacetic acid | cytoplasm | 1.2.1.3 | ALD3 or KLLA0_D09999g | -
r_0201: Aminobutyraldehyde dehydrogenase | 4-aminobutanal + H2O + NAD => gamma-aminobutyrate + 2 H+ + NADH | mitochondrion | 1.2.1.5 | ALD4 | -
r_2116: acetaldehyde dehydrogenase | acetaldehyde + H2O + NAD => acetate + H+ + NADH | cytoplasm | 1.2.1.3 | HFD1 or KLLA0_D09999g or ALD5 or ALD4 | -
r_0225No1: ATP phosphoribosyltransferase (No1) | ATP + PRPP + 0.00010288 prot_Q6CID6 => 5-phosphoribosyl-ATP + diphosphate | cytoplasm | - | HIS1 | -
r_0910No1: phosphoribosyl-ATP pyrophosphatase (No1) | 5-phosphoribosyl-ATP + H2O + 7.9365e-06 prot_O13471 => 1-(5-phosphoribosyl)-5'-AMP + diphosphate + H+ | cytoplasm | - | HIS2 | -
r_0909No1: phosphoribosyl-AMP cyclohydrolase (No1) | 1-(5-phosphoribosyl)-5'-AMP + H2O + 7.9365e-06 prot_O13471 => 1-(5-phospho-D-ribosyl)-5-[(5-phospho-D-ribosylamino)methylideneamino]imidazole-4-carboxamide | cytoplasm | - | HIS2 | -
r_0007No1: 1-(5-phosphoribosyl)-5-[(5-phosphoribosylamino)methylideneamino)imidazole-4-carboxamide isomerase (No1) | 1-(5-phospho-D-ribosyl)-5-[(5-phospho-D-ribosylamino)methylideneamino]imidazole-4-carboxamide + 8.6806e-06 prot_Q6CQL7 => 5-[(5-phospho-1-deoxy-D-ribulos-1-ylamino)methylideneamino]-1-(5-phospho-D-ribosyl)imidazole-4-carboxamide | cytoplasm | - | HIS4 | -
r_0563No1: Imidazole-glycerol-3-phosphate synthase (No1) | 5-[(5-phospho-1-deoxy-D-ribulos-1-ylamino)methylideneamino]-1-(5-phospho-D-ribosyl)imidazole-4-carboxamide + L-glutamine + 2.2769e-06 prot_Q6CL12 => AICAR + D-erythro-1-(imidazol-4-yl)glycerol 3-phosphate + H+ + L-glutamate | cytoplasm | - | HIS7 | -
r_0564No1: imidazoleglycerol-phosphate dehydratase (No1) | D-erythro-1-(imidazol-4-yl)glycerol 3-phosphate + 2.7778e-07 prot_Q6CLR6 => 3-(imidazol-4-yl)-2-oxopropyl dihydrogen phosphate + H2O | cytoplasm | - | HIS7 | -
r_0538: histidinol-phosphate transaminase | 3-(imidazol-4-yl)-2-oxopropyl dihydrogen phosphate + L-glutamate => 2-oxoglutarate + L-histidinol phosphate | cytoplasm | 2.6.1.9 | HIS5 | -
r_0537No1: histidinol-phosphatase (No1) | H2O + L-histidinol phosphate + 1.298e-07 prot_Q6CXG5 => L-histidinol + phosphate | cytoplasm | - | HIS2 | -
r_0536No1: histidinol dehydrogenase (No1) | H2O + L-histidinol + 2 NAD + 7.9365e-06 prot_O13471 => 3 H+ + L-histidine + 2 NADH | cytoplasm | - | HIS2 | -
r_4042No1: raffinose invertase (No1) | raffinose [extracellular] + 8.6806e-06 prot_Q6CQL7 [cytoplasm] => D-fructose [extracellular] + melibiose [extracellular] | several | - | HIS4 | -